Organism: Physcomitrium patens
Source: MapMan bin assignment (MapMan 3, cosmoss V1.6)

Genes assigned to this bin (1):
- Pp1s83_182V6.1

MapMan bin: protein > synthesis > ribosomal protein > prokaryotic > unknown organellar > 50S subunit > L36
Identifier: 29.2.1.1.3.2.36
Parent bin: protein > synthesis > ribosomal protein > prokaryotic > unknown organellar > 50S subunit
